Organism: Triticum aestivum
Source: MapMan bin assignment (PLAZA 5.0)

Genes assigned to this bin (2):
- LOC123190036 (replication factor C subunit 4)
- LOC123046277 (replication factor C subunit 4)

MapMan bin: Cell cycle organisation > DNA replication > elongation > DNA-tracking platform > PCNA sliding clamp loader complex > component RFC2
Identifier: 13.2.3.4.2.2
Parent bin: Cell cycle organisation > DNA replication > elongation > DNA-tracking platform > PCNA sliding clamp loader complex
